Sulfate assimilation in Rhodotorula toruloides

Class: Sulfur metabolism. Proteins placed by automatic annotation (unreviewed entries).

Member: adenylyl-sulfate kinase (EC 2.7.1.25). Genes: FGENESH: predicted gene_3.611 (BN2166_0021600, A0A0K3C9A6)
  adenosine 5'-phosphosulfate + ATP = 3'-phosphoadenylyl sulfate + ADP + H(+) [RHEA:24152]
